LPS O-antigen biosynthesis in Pseudoalteromonas piratica

Class: Bacterial outer membrane biogenesis. Proteins placed by automatic annotation (unreviewed entries).

Member: dTDP-4-dehydrorhamnose reductase (EC 1.1.1.133). Genes: OM33_09960 (A0A0A7EH97), OM33_18200 (A0A0A7EKC9)
  dTDP-beta-L-rhamnose + NADP(+) = dTDP-4-dehydro-beta-L-rhamnose + NADPH + H(+) [RHEA:21796]
